Cell cycle organisation > germline development > male germ cell division > regulatory factor (DAZ)
Hordeum vulgare, MapMan bin assignment (PLAZA 5.0)

Identifier: 13.7.1.2
Parent bin: Cell cycle organisation > germline development > male germ cell division

Genes assigned to this bin (1):
- Horvu_MOREX_1H01G260100
